A KEGG organism pathway
Organism: Candidatus Blochmanniella vafra (Prokaryotes > Bacteria > Enterobacteria > Blochmanniella)
Derived from the reference map by orthology, which does not show that the pathway is active here.

Interactions and regulation (reference wiring, genes placed by orthology):
- Key: -> activation, -| inhibition, => induced expression, =| repressed expression, --- binding, -+- dissociation, ..> indirect effect, -/- lost interaction, ... state change.
- omp -> beta-Lactam antibiotics
- beta-Lactam antibiotics -| mrdA; ftsI

Genes:
- omp (BVAF_476): outer membrane protein [K09475]
- mrdA (BVAF_312): penicillin-binding protein 2 [K05515; EC 3.4.16.4]
- ftsI (BVAF_137): peptidoglycan synthase [K03587; EC 3.4.16.4]

This pathway is beta-Lactam resistance - Candidatus Blochmanniella vafra.
KEGG pathway bva01501
Class: Human Diseases > Drug resistance: antimicrobial
